AGORA2 Prevotella buccalis DNF00853: Arginine and proline metabolism
Organism: Prevotella buccalis DNF00853
6 reactions and 8 genes.
Reactions are grouped by the subsystem they have in other AGORA2 strains.

reaction | equation | compartment | EC | gene rule | PMID
5DOAN: 5-deoxyadenosine nuclosidase | 5-Deoxyadenosine + Water -> 5-deoxyribose + Adenine | cytoplasm | - | - | -
ARGDC: arginine decarboxylase | L-arginine + proton -> agmatinium(2+) + Carbon dioxide | cytoplasm | 4.1.1.19 | HMPREF2137_RS06470 | -
AGMD: Agmantine deiminase | agmatinium(2+) + Water -> N-Carbamoylputrescine + Ammonium | cytoplasm | 3.5.3.12 | HMPREF2137_RS08120 | -
EHGLAT: L-Erythro-4-Hydroxyglutamate:2-Oxoglutarate Aminotransferase | 2-Oxoglutarate + erythro-4-hydroxy-L-glutamate(1-) -> 4-hydroxy-2-oxoglutarate(2-) + L-glutamate | cytoplasm | 2.6.1.1 | HMPREF2137_RS10970 or HMPREF2137_RS04085 or HMPREF2137_RS05405 or HMPREF2137_RS10350 | -
DDPGA: 2-dehydro-3-deoxy-phosphogluconate aldolase | 4-hydroxy-2-oxoglutarate(2-) <-> glyoxylate + Pyruvate | cytoplasm | 4.1.2.14 | HMPREF2137_RS02600 and HMPREF2137_RS02600 | -
MTAN: methylthioadenosine nucleosidase | 5-Methylthioadenosine + Water -> 5-Methylthio-D-ribose + Adenine | cytoplasm | 3.2.2.16 | HMPREF2137_RS00075 and HMPREF2137_RS00075 | -